Pathway: alpha-Linolenic acid metabolism - Mycobacterium gallinarum
KEGG pathway mgau00592
Organism: Mycobacterium gallinarum (Prokaryotes > Bacteria > Actinomycetota > Mycobacterium)
Derived from the reference map by orthology, which does not show that the pathway is active here.
Class: Metabolism > Lipid metabolism

[Reactions]
  OPC8-CoA => trans-2-Enoyl-OPC8-CoA. OPC8-CoA + FAD <=> trans-2-Enoyl-OPC8-CoA + FADH2 (R07888, EC 1.3.3.6). Catalysed by acyl-CoA oxidase: MGALJ_21910.
  3-Oxo-OPC8-CoA => OPC6-CoA. OPC6-CoA + Acetyl-CoA <=> CoA + 3-Oxo-OPC8-CoA (R07891, EC 2.3.1.16). Catalysed by acetyl-CoA acyltransferase: MGALJ_11020, MGALJ_25880, MGALJ_29580, ltp1_1 (MGALJ_31800), ltp1_2 (MGALJ_33690), fadA5 (MGALJ_38190), fadA6 (MGALJ_38330).
  OPC6-CoA => trans-2-Enoyl-OPC6-CoA. OPC6-CoA + FAD <=> trans-2-Enoyl-OPC6-CoA + FADH2 (R07892, EC 1.3.3.6). Catalysed by acyl-CoA oxidase: MGALJ_21910.
  3-Oxo-OPC6-CoA => OPC4-CoA. OPC4-CoA + Acetyl-CoA <=> CoA + 3-Oxo-OPC6-CoA (R07895, EC 2.3.1.16). Catalysed by acetyl-CoA acyltransferase: MGALJ_11020, MGALJ_25880, MGALJ_29580, ltp1_1, ltp1_2, fadA5, fadA6.
  OPC4-CoA => trans-2-Enoyl-OPC4-CoA. OPC4-CoA + FAD <=> trans-2-Enoyl-OPC4-CoA + FADH2 (R07896, EC 1.3.3.6). Catalysed by acyl-CoA oxidase: MGALJ_21910.
  3-Oxo-OPC4-CoA => (+)-7-Isojasmonic acid CoA. (+)-7-Isojasmonic acid CoA + Acetyl-CoA <=> CoA + 3-Oxo-OPC4-CoA (R07899, EC 2.3.1.16). Catalysed by acetyl-CoA acyltransferase: MGALJ_11020, MGALJ_25880, MGALJ_29580, ltp1_1, ltp1_2, fadA5, fadA6.
